Acetyl-CoA biosynthesis in Bacteroides reticulotermitis

Class: Metabolic intermediate biosynthesis. Proteins placed by automatic annotation (unreviewed entries).

Sub-pathway: acetyl-CoA from acetate
Step 1 of 2: acetate kinase (EC 2.7.2.1). Genes: ackA (GGR06_003467, A0A840D5B4)
  acetate + ATP = acetyl phosphate + ADP [RHEA:11352]
